FAD biosynthesis in Mycobacterium innocens

Class: Cofactor biosynthesis. Proteins placed by automatic annotation (unreviewed entries).

Sub-pathway: FAD from FMN
Step 1 of 1: FAD synthase (EC 2.7.7.2); riboflavin kinase (EC 2.7.1.26). Genes: ribF (LAUMK13_01779, A0A498PY93)
  FMN + ATP + H(+) = FAD + diphosphate [RHEA:17237]
  riboflavin + ATP = FMN + ADP + H(+) [RHEA:14357]
